[NiFe] hydrogenase maturation in Nitratifractor salsuginis DSM 16511

Class: Protein modification. Proteins placed by automatic annotation (unreviewed entries).

Member. Genes: Nitsa_0079 (E6WYA4)
  C-terminal L-cysteinyl-[HypE protein] + carbamoyl phosphate + ATP + H2O = C-terminal S-carboxamide-L-cysteinyl-[HypE protein] + AMP + phosphate + diphosphate + H(+) [RHEA:55636]
